One subsystem of Gut microbiome atlas model msp_1357, a genome-scale metabolic model of unclassified Clostridiales (metagenomic species pangenome msp_1357): 5 reactions.
The model file names no subsystems; reactions are grouped by the subsystem or pathway that their identifiers have in BiGG, VMH, KEGG or MetaCyc, so a group may be only a fragment of its pathway.

reaction | equation | compartment | EC | gene rule | PMID
3-Fumarylpyruvate acylhydrolase | H2O + 3-Fumarylpyruvate -> Pyruvate + H+ + Fumarate | cytosol | 3.7.1.5 | - | -
5-carboxymethyl-2-hydroxymuconic-semialdehyde:NAD+ oxidoreductase | H2O + NAD + 5-Carboxymethyl-2-hydroxymuconic semialdehyde -> NADH + 2 H+ + 5-Carboxymethyl-2-hydroxymuconate | cytosol | 1.2.1.45, 1.2.1.60 | - | -
5-Carboxymethyl-2-hydroxymuconate | 5-Carboxymethyl-2-hydroxymuconate -> 5-Carboxy-2-oxohept-3-enedioate | cytosol | 5.3.3.10 | - | -
5-Carboxymethyl-2-hydroxymuconic-semialdehyde:NADP+ oxidoreductase | H2O + NADP + 5-Carboxymethyl-2-hydroxymuconic semialdehyde -> NADPH + 2 H+ + 5-Carboxymethyl-2-hydroxymuconate | cytosol | 1.2.1.45 | - | -
3,4-Dihydroxyphenylethyleneglycol:NAD+ oxidoreductase | NADH + H+ + 3,4-Dihydroxymandelaldehyde -> NAD + 3,4-Dihydroxyphenylethyleneglycol | cytosol | 1.1.1.1 | - | -

Subsystem: Tyrosine metabolism